Organism: Oryza sativa Kitaake
Source: MapMan bin assignment (PLAZA 5.0)

Genes assigned to this bin (3):
- OsKitaake05g104800
- OsKitaake07g111300
- OsKitaake09g138100

MapMan bin: Protein biosynthesis > ribosome biogenesis > large ribosomal subunit (LSU) > LSU processome > pre-60S ribosomal subunit nuclear assembly > assembly factor (RID3)
Identifier: 17.1.2.2.1.13
Parent bin: Protein biosynthesis > ribosome biogenesis > large ribosomal subunit (LSU) > LSU processome > pre-60S ribosomal subunit nuclear assembly
